# Sulfur metabolism - Micromonospora terminaliae
KEGG pathway mtem00920
Organism: Micromonospora terminaliae (Prokaryotes > Bacteria > Actinomycetota > Micromonospora)
Projected from a reference pathway through KEGG orthologs, so not all of it need apply to this organism.
Class: Metabolism > Energy metabolism

Sulfur is an essential element for life and the metabolism of organic sulfur compounds plays an important role in the global sulfur cycle. Sulfur occurs in various oxidation states ranging from +6 in sulfate to -2 in sulfide (H2S). Sulfate reduction can occur in both an energy consuming assimilatory pathway and an energy producing dissimilatory pathway. The assimilatory pathway, which is found in a wide range of organisms, produces reduced sulfur compounds for the biosynthesis of S-containing amino acids and does not lead to direct excretion of sulfide. In the dissimilatory pathway, which is restricted to obligatory anaerobic bacterial and archaeal lineages, sulfate (or sulfur) is the terminal electron acceptor of the respiratory chain producing large quantities of inorganic sulfide. Both pathways start from the activation of sulfate by reaction with ATP to form adenylyl sulfate (APS). In the assimilatory pathway APS is converted to 3'-phosphoadenylyl sulfate (PAPS) and then reduced to sulfite, and sulfite is further reduced to sulfide by the assimilatory sulfite reductase. In the dissimilatory pathway APS is directly reduced to sulfite, and sulfite is further reduced to sulfide by the dissimilatory sulfite reductase. The capacity for oxidation of sulfur is quite widespread among bacteria and archaea, comprising phototrophs and chemolithoautotrophs. The SOX (sulfur-oxidation) system is a well-known sulfur oxidation pathway and is found in both photosynthetic and non-photosynthetic sulfur-oxidizing bacteria. Green sulfur bacteria and purple sulfur bacteria carry out anoxygenic photosynthesis with reduced sulfur compounds such as sulfide and elemental sulfur, as well as thiosulfate (in some species with the SOX system), as the electron donor for photoautotrophic growth. In some chemolithoautotrophic sulfur oxidizers (such as Thiobacillus denitrificans), it has been suggested that dissimilatory sulfur reduction enzymes operate in the reverse direction, forming a sulfur oxidation pathway from sulfite to APS and then to sulfate.

Assimilatory sulfate reduction, sulfate => H2S (module M00176, partly present)
1) Sulfate <=> Adenylyl sulfate. ATP + Sulfate <=> Diphosphate + Adenylyl sulfate (R00529, EC 2.7.7.4). Catalysed by sulfate adenylyltransferase subunit 1: cysN (GCE86_29260); sulfate adenylyltransferase subunit 2: cysD (GCE86_29255); sulfate adenylyltransferase: cysC (GCE86_21445).
2) Adenylyl sulfate => 3'-Phosphoadenylyl sulfate. Reaction R00509. No gene is listed for this step.
3) 3'-Phosphoadenylyl sulfate => Sulfite. Thioredoxin + 3'-Phosphoadenylyl sulfate <=> Thioredoxin disulfide + Sulfite + Adenosine 3',5'-bisphosphate (R02021, EC 1.8.4.8). Catalysed by phosphoadenosine phosphosulfate reductase: GCE86_20825.
4) Sulfite <=> Hydrogen sulfide. Hydrogen sulfide + 6 Oxidized ferredoxin + 3 H2O <=> Sulfite + 6 Reduced ferredoxin + 6 H+ (R00859, EC 1.8.7.1). Catalysed by sulfite reductase (ferredoxin): GCE86_20830.

Further reactions
  3'-Phosphoadenylyl sulfate => Adenylyl sulfate. 3'-Phosphoadenylyl sulfate + H2O <=> Adenylyl sulfate + Orthophosphate (R00508, EC 3.1.3.7). Catalysed by 3'(2'), 5'-bisphosphate nucleotidase: GCE86_24920, GCE86_29250; bifunctional oligoribonuclease and PAP phosphatase NrnA: GCE86_01515.
  O-Succinyl-L-homoserine + Hydrogen sulfide => Succinate + L-Homocysteine. O-Succinyl-L-homoserine + Hydrogen sulfide <=> L-Homocysteine + Succinate (R01288, EC 2.5.1.48). Catalysed by cystathionine gamma-synthase: GCE86_30135.
  Thiosulfate => Sulfite. Thiosulfate + Cyanide ion <=> Sulfite + Thiocyanate (R01931, EC 2.8.1.1). Catalysed by thiosulfate/3-mercaptopyruvate sulfurtransferase: GCE86_02025, GCE86_23185, GCE86_25810.
  Alkanesulfonate => Sulfite. Alkanesulfonate + Reduced FMN + Oxygen <=> Aldehyde + FMN + Sulfite + H2O (R07210, EC 1.14.14.5). Catalysed by FMN reductase: GCE86_05390; alkanesulfonate monooxygenase: GCE86_13865.
  Methanesulfonic acid => Sulfite. Methanesulfonic acid + Reduced FMN + Oxygen <=> FMN + Sulfite + H2O + Formaldehyde (R10206, EC 1.14.14.34, 1.14.14.5). Catalysed by FMN reductase: GCE86_05390; alkanesulfonate monooxygenase: GCE86_13865.

Other genes on the map
  GCE86_13870: aliphatic sulfonate ABC transporter substrate-binding protein [K15553]
  GCE86_21100: aliphatic sulfonate ABC transporter substrate-binding protein [K15553]
  GCE86_13875: ABC transporter permease subunit [K15554]
  GCE86_21110: ABC transporter permease subunit [K15554]
  GCE86_13880: ATP-binding cassette domain-containing protein [K15555; EC 7.6.2.14]
  GCE86_21105: ATP-binding cassette domain-containing protein [K15555; EC 7.6.2.14]
